Pentose phosphate pathway in Oribacterium parvum ACB1
Subsystem of EMBL GEMs Oribacterium parvum ACB1, a genome-scale metabolic model of Oribacterium parvum ACB1. It holds 9 reactions and 8 genes.
The model file names no subsystems; reactions are grouped by the subsystem or pathway that their identifiers have in BiGG, VMH, KEGG or MetaCyc, so a group may be only a fragment of its pathway.

- 2-Dehydro-3-deoxy-D-gluconate 6-phosphate → Glyceraldehyde 3-phosphate + Pyruvate in the cytosol. 2-dehydro-3-deoxy-phosphogluconate aldolase (EC 4.1.2.55), encoded by eda [WP_009534952_1].
- Glyceraldehyde 3-phosphate + Sedoheptulose 7-phosphate ⇌ D-Erythrose 4-phosphate + D-Fructose 6-phosphate in the cytosol. Transaldolase (EC 2.2.1.2), encoded by fsa [WP_009534523_1].
- Sedoheptulose 1,7-bisphosphate ⇌ Dihydroxyacetone phosphate + D-Erythrose 4-phosphate in the cytosol. Sedoheptulose 1,7-bisphosphate D-glyceraldehyde-3-phosphate-lyase (EC 4.1.2.13), no gene assigned.
- D-Erythrose 4-phosphate + D-Xylulose 5-phosphate ⇌ D-Fructose 6-phosphate + Glyceraldehyde 3-phosphate in the cytosol. Transketolase (EC 2.2.1.1), encoded by tkt [WP_009534524_1].
- Alpha-D-Ribose 5-phosphate + D-Xylulose 5-phosphate ⇌ Glyceraldehyde 3-phosphate + Sedoheptulose 7-phosphate in the cytosol. Transketolase (EC 2.2.1.1), encoded by tkt [WP_009534524_1].
- ATP + Sedoheptulose 7-phosphate → ADP + H+ + Sedoheptulose 1,7-bisphosphate in the cytosol. Phosphofructokinase (s7p) (EC 2.7.1.11), encoded by HMPREF9625_RS00075 [WP_009535323_1] or pfkA [WP_009535441_1].
- D-Glucose 6-phosphate ⇌ Beta D glucose 6 phosphate in the cytosol. Glucose 6 phosphate isomerase (EC 5.3.1.9), encoded by HMPREF9625_RS07720 [WP_009534133_1].
- Alpha-D-Ribose 5-phosphate ⇌ D-Ribulose 5-phosphate in the cytosol. Ribose-5-phosphate isomerase (EC 5.3.1.6), encoded by rpiB [WP_009535214_1].
- D-Ribulose 5-phosphate ⇌ D-Xylulose 5-phosphate in the cytosol. Ribulose 5-phosphate 3-epimerase (EC 5.1.3.1), encoded by rpe [WP_009534178_1].